Citrate cycle (TCA cycle) - Stenella coeruleoalba (striped dolphin)
KEGG pathway scoo00020
Organism: Stenella coeruleoalba (striped dolphin)
The steps and any description are KEGG's general ones. This genome's genes are matched to them by orthology.
Only part of this genome's gene assignments is listed here.
Class: Metabolism > Carbohydrate metabolism

[Citrate cycle, first carbon oxidation, oxaloacetate => 2-oxoglutarate (module M00010, complete in this genome)]
(1) Oxaloacetate + Acetyl-CoA <=> Citrate. Reaction R00351.
(2) Citrate <=> Isocitrate. Citrate <=> cis-Aconitate + H2O (R01325, EC 4.2.1.3). Catalysed by aconitate hydratase: ACO1 (307189649), ACO2 (307194220). Then: Isocitrate <=> cis-Aconitate + H2O (R01900, EC 4.2.1.3). Catalysed by aconitate hydratase: ACO1, ACO2. Alternatively: Citrate <=> Isocitrate (R01324, EC 4.2.1.3). Catalysed by aconitate hydratase: ACO1, ACO2.
(3) Isocitrate => 2-Oxoglutarate. Isocitrate + NADP+ <=> Oxalosuccinate + NADPH + H+ (R01899, EC 1.1.1.42). Catalysed by isocitrate dehydrogenase: IDH2 (307181705), IDH1 (307188010). Then: Oxalosuccinate <=> 2-Oxoglutarate + CO2 (R00268, EC 1.1.1.42). Catalysed by isocitrate dehydrogenase: IDH2, IDH1. Alternatively: Isocitrate + NADP+ <=> 2-Oxoglutarate + CO2 + NADPH + H+ (R00267, EC 1.1.1.42). Catalysed by isocitrate dehydrogenase: IDH2, IDH1. Alternatively: Isocitrate + NAD+ <=> 2-Oxoglutarate + CO2 + NADH + H+ (R00709, EC 1.1.1.41). Catalysed by isocitrate dehydrogenase (NAD+): IDH3G (307180331), IDH3A (307181069), IDH3B (307197849).

[Citrate cycle (TCA cycle, Krebs cycle) (module M00009, partly present)]
(1) Acetyl-CoA + Oxaloacetate <=> Citrate. Reaction R00351.
(2) Citrate <=> Isocitrate. Reaction R01325 (ACO1, ACO2), as in step 2 of module M00010. Then: Reaction R01900 (ACO1, ACO2), as in step 2 of module M00010. Alternatively: Reaction R01324 (ACO1, ACO2), as in step 2 of module M00010.
(3) Isocitrate => 2-Oxoglutarate. Reaction R01899 (IDH2, IDH1), as in step 3 of module M00010. Then: Reaction R00268 (IDH2, IDH1), as in step 3 of module M00010. Alternatively: Reaction R00267 (IDH2, IDH1), as in step 3 of module M00010. Alternatively: Reaction R00709 (IDH3G, IDH3A, IDH3B), as in step 3 of module M00010.
(4) 2-Oxoglutarate + Enzyme N6-(lipoyl)lysine => [Dihydrolipoyllysine-residue succinyltransferase] S-succinyldihydrolipoyllysine. 2-Oxoglutarate + Thiamin diphosphate <=> 3-Carboxy-1-hydroxypropyl-ThPP + CO2 (R00621, EC 1.2.4.2). Catalysed by 2-oxoglutarate dehydrogenase E1 component: OGDHL (307175376), OGDH (307191357). Then: 3-Carboxy-1-hydroxypropyl-ThPP + Enzyme N6-(lipoyl)lysine <=> [Dihydrolipoyllysine-residue succinyltransferase] S-succinyldihydrolipoyllysine + Thiamin diphosphate (R03316, EC 1.2.4.2). Catalysed by 2-oxoglutarate dehydrogenase E1 component: OGDHL, OGDH. Alternatively: 2-Oxoglutarate + Enzyme N6-(lipoyl)lysine <=> [Dihydrolipoyllysine-residue succinyltransferase] S-succinyldihydrolipoyllysine + CO2 (R01700, EC 1.2.4.2). Catalysed by 2-oxoglutarate dehydrogenase E1 component: OGDHL, OGDH.
(5) [Dihydrolipoyllysine-residue succinyltransferase] S-succinyldihydrolipoyllysine <=> Succinyl-CoA + Enzyme N6-(dihydrolipoyl)lysine. Succinyl-CoA + Enzyme N6-(dihydrolipoyl)lysine <=> CoA + [Dihydrolipoyllysine-residue succinyltransferase] S-succinyldihydrolipoyllysine (R02570, EC 2.3.1.61). Catalysed by 2-oxoglutarate dehydrogenase E2 component (dihydrolipoamide succinyltransferase): DLST (307182606).
(6) Enzyme N6-(dihydrolipoyl)lysine <=> Enzyme N6-(lipoyl)lysine. Enzyme N6-(dihydrolipoyl)lysine + NAD+ <=> Enzyme N6-(lipoyl)lysine + NADH + H+ (R07618, EC 1.8.1.4). Catalysed by dihydrolipoyl dehydrogenase: ACYUVP_013346 (307188073), DLD (307191888).
(7) Succinyl-CoA <=> Succinate. GTP + Succinate + CoA <=> GDP + Orthophosphate + Succinyl-CoA (R00432, EC 6.2.1.4). Catalysed by succinyl-CoA synthetase alpha subunit: SUCLG1 (307196217); succinyl-CoA synthetase beta subunit: SUCLA2 (307176918), SUCLG2 (307193289). Alternatively: ITP + Succinate + CoA <=> IDP + Orthophosphate + Succinyl-CoA (R00727, EC 6.2.1.4). Catalysed by succinyl-CoA synthetase alpha subunit: SUCLG1; succinyl-CoA synthetase beta subunit: SUCLA2, SUCLG2.
(8) Succinate <=> Fumarate. Quinone + Succinate <=> Hydroquinone + Fumarate (R02164, EC 1.3.5.1). Catalysed by succinate dehydrogenase (ubiquinone) cytochrome b560 subunit: SDHC (307195392).
(9) Fumarate <=> (S)-Malate. (S)-Malate <=> Fumarate + H2O (R01082, EC 4.2.1.2). Catalysed by fumarate hydratase, class II: FH (307177826).
(10) (S)-Malate <=> Oxaloacetate. (S)-Malate + NAD+ <=> Oxaloacetate + NADH + H+ (R00342, EC 1.1.1.37). Catalysed by malate dehydrogenase: MDH2 (307197774).

[Further reactions]
* Pyruvate + Thiamin diphosphate => 2-(alpha-Hydroxyethyl)thiamine diphosphate. Pyruvate + Thiamin diphosphate <=> 2-(alpha-Hydroxyethyl)thiamine diphosphate + CO2 (R00014, EC 1.2.4.1). Catalysed by pyruvate dehydrogenase E1 component subunit beta: PDHB (307193428).
* 2-(alpha-Hydroxyethyl)thiamine diphosphate + Enzyme N6-(lipoyl)lysine <=> [Dihydrolipoyllysine-residue acetyltransferase] S-acetyldihydrolipoyllysine + Thiamin diphosphate (R03270, EC 1.2.4.1). Catalysed by pyruvate dehydrogenase E1 component subunit beta: PDHB.
* Acetyl-CoA + Oxaloacetate <=> Citrate. ATP + Citrate + CoA <=> ADP + Orthophosphate + Acetyl-CoA + Oxaloacetate (R00352, EC 2.3.3.8). Catalysed by ATP citrate (pro-S)-lyase: ACLY (307177257).
* Pyruvate => Oxaloacetate. ATP + Pyruvate + HCO3- <=> ADP + Orthophosphate + Oxaloacetate (R00344, EC 6.4.1.1). Catalysed by pyruvate carboxylase: PC (307189980).

[Modules complete in this genome]
* Citrate cycle, first carbon oxidation, oxaloacetate => 2-oxoglutarate (M00010)
